Regulon: 486080 targets
Species: Arabidopsis lyrata
Database: PlantRegMap
Method: promoter motif matches that lie in conserved elements or pass the FunTFBS conservation filter

Targets with a functional binding site (FunTFBS) (73):
314227, 316070, 316317, 317188, 318077, 321210, 326692, 330249, 339498, 344577, 345735, 346095, 347425, 349536, 349537, 354732, 355384, 470256, 470787, 472619, 473128, 476856, 477206, 477207, 477449,
477828, 477856, 478434, 479323, 480589, 480767, 481239, 481819, 482282, 484327, 484672, 485842, 485913, 486227, 486685, 487314, 489268, 490161, 491122, 491447, 492421, 493988, 494432, 496210, 496608,
897453, 907024, 910662, 915958, 918948, 918952, 920634, 921680, 922992, 934717, 934930, 937617, 938779, 940152, 940223, 941048, 941859, 941935, 945441, 945453, 945737, 952007, 952329

Targets with a motif in a conserved element (179):
313733, 315955, 321151, 322499, 323231, 323445, 323917, 325400, 327396, 327595, 328652, 329010, 329070, 329563, 332471, 332687, 344930, 346169, 347467, 348240, 352267, 353047, 358443, 358961, 470282,
471812, 472048, 472165, 472211, 472644, 473052, 473144, 473308, 473609, 474180, 474924, 475192, 475340, 475557, 475609, 476353, 476537, 476564, 476615, 477170, 477320, 477332, 477520, 477546, 478259,
478964, 478998, 479112, 479753, 479942, 480014, 480670, 480768, 481192, 481272, 481690, 481693, 481804, 483291, 483473, 483491, 483854, 484193, 484289, 484402, 484639, 484948, 485583, 486026, 486082,
486507, 486642, 486786, 487008, 487324, 487839, 487877, 488227, 488863, 489265, 489351, 489834, 489999, 490234, 490316, 490649, 490819, 491325, 491508, 492418, 492509, 492525, 492527, 492716, 492772,
492773, 492876, 493227, 493251, 493556, 493564, 493877, 494159, 494417, 494931, 495371, 496085, 496468, 496856, 497309, 497327, 889972, 890114, 890115, 890208, 890380, 892043, 896317, 897454, 899703,
900975, 901342, 901965, 902768, 904675, 905975, 907482, 907863, 910787, 914165, 915685, 916352, 916522, 919193, 921440, 921640, 923732, 924110, 925432, 925557, 925998, 926124, 926523, 926743, 927565,
927573, 929021, 929600, 930044, 931005, 931988, 931996, 931998, 933499, 934014, 934108, 934773, 935524, 935749, 937942, 938640, 938754, 939938, 940090, 940723, 943294, 944750, 946947, 947602, 950749,
950854, 950979, 951478, 951906
